Mureine biosynthesis in Arcanobacterium haemolyticum DSM 20595

Genome GCF_000092365.1 (Actinomycetota); 11 of 11 orthologous groups present.

- MurA, UDP-N-acetylglucosamine enolpyruvyl transferase (COG0766; EC 2.5.1.7): ARCH_RS05540 (WP_013170302.1, 440 aa)
- MurB, UDP-N-acetylmuramate dehydrogenase (COG0812; 1.3.1.98): ARCH_RS07080 (WP_013170603.1, 392 aa)
- MurC, UDP-N-acetylmuramate-alanine ligase (COG0773; EC 6.3.2.8): ARCH_RS03430 (WP_013169907.1, 450 aa)
- MurD, UDP-N-acetylmuramoylalanine-D-glutamate ligase (COG0771; EC 6.3.2.9): ARCH_RS03415 (WP_013169904.1, 493 aa)
- MurE, UDP-N-acetylmuramyl tripeptide synthase (COG0769; EC 6.3.2.13): ARCH_RS03400 (WP_013169901.1, 492 aa), ARCH_RS08920 (WP_187286511.1, 456 aa)
- MurF, UDP-N-acetylmuramyl pentapeptide synthase (COG0770; EC 6.3.2.10): ARCH_RS03405 (WP_223804419.1, 467 aa)
- Rfe, UDP-N-acetylmuramyl pentapeptide phosphotransferase/UDP-N-acetylglucosamine-1-phosphate transferase (COG0472; EC 2.7.8.13): ARCH_RS01830 (WP_013169612.1, 382 aa), ARCH_RS03410 (WP_013169903.1, 361 aa)
- MurG, UDP-N-acetylglucosamine:LPS N-acetylglucosamine transferase (COG0707; EC 2.4.1.227): ARCH_RS03425 (WP_013169906.1, 368 aa)
- MurI, Glutamate racemase (COG0796; EC 5.1.1.3): ARCH_RS05650 (WP_013170320.1, 282 aa)
- DdlA, D-alanine-D-alanine ligase (COG1181; EC 6.3.2.4): ARCH_RS05530 (WP_013170300.1, 372 aa)
- Alr, Alanine racemase (COG0787; EC 5.1.1.1): ARCH_RS06720 (WP_013170530.1, 374 aa)
